Tetrahydrofolate interconversion in Helicobacter pullorum MIT 98-5489

Class: One-carbon metabolism. Proteins placed by automatic annotation (unreviewed entries).

Member: methylenetetrahydrofolate reductase (NADH) (EC 1.5.1.54); methylenetetrahydrofolate reductase [NAD(P)H] (EC 1.5.1.20). Genes: HPMG_01752 (C5F201)
  (6S)-5-methyl-5,6,7,8-tetrahydrofolate + NAD(+) = (6R)-5,10-methylene-5,6,7,8-tetrahydrofolate + NADH + H(+) [RHEA:19821]
Member: methenyltetrahydrofolate cyclohydrolase (EC 3.5.4.9); methylenetetrahydrofolate dehydrogenase (NADP(+)) (EC 1.5.1.5). Genes: folD (HPMG_00803, C5EYJ8)
  (6R)-5,10-methenyltetrahydrofolate + H2O = (6R)-10-formyltetrahydrofolate + H(+) [RHEA:23700]
  (6R)-5,10-methylene-5,6,7,8-tetrahydrofolate + NADP(+) = (6R)-5,10-methenyltetrahydrofolate + NADPH [RHEA:22812]
